# Protein homeostasis > proteolysis > cysteine-type peptidase activities > C15-class pyrrolidone-carboxylate peptidase

Organism: Brachypodium distachyon
Source: MapMan bin assignment (PLAZA 5.0)

Genes assigned to this bin (1):
- LOC100846889 (pyrrolidone-carboxylate peptidase)

Identifier: 19.4.1.4
Parent bin: Protein homeostasis > proteolysis > cysteine-type peptidase activities
